Gluconeogenesis in Calidifontibacillus erzurumensis

Class: Carbohydrate biosynthesis. Proteins placed by automatic annotation (unreviewed entries).

Member: glucose-6-phosphate isomerase (EC 5.3.1.9). Genes: pgi (HR057_10615, A0A8J8GE67), pgi (HR057_07690, A0A8J8GG16)
  alpha-D-glucose 6-phosphate = beta-D-fructose 6-phosphate [RHEA:11816]
Member: triose-phosphate isomerase (EC 5.3.1.1). Genes: tpiA (HR057_15570, A0A8J8GJZ6)
  D-glyceraldehyde 3-phosphate = dihydroxyacetone phosphate [RHEA:18585]
Member: phosphoenolpyruvate carboxykinase (ATP) (EC 4.1.1.49). Genes: pckA (HR057_06155, A0A8J8KBS9)
  oxaloacetate + ATP = phosphoenolpyruvate + ADP + CO2 [RHEA:18617]
